Organism: Leucothrix arctica. Proteins placed by automatic annotation (unreviewed entries).

Sub-pathway: L-valine from pyruvate
Step 1 of 4: acetolactate synthase (EC 2.2.1.6). Genes: DKT75_19115 (A0A317C694), DKT75_19110 (A0A317CBI8), DKT75_01780 (A0A317CKQ5), ilvB (DKT75_01785, A0A317CR71)
  2 pyruvate + H(+) = (2S)-2-acetolactate + CO2 [RHEA:25249]
Step 2 of 4: ketol-acid reductoisomerase (NADP(+)) (EC 1.1.1.86); ketol-acid reductoisomerase [NAD(P)(+)] (EC 1.1.1.383). Genes: ilvC (DKT75_18360, A0A317C877)
  (2R)-2,3-dihydroxy-3-methylbutanoate + NADP(+) = (2S)-2-acetolactate + NADPH + H(+) [RHEA:22068]
  (2R,3R)-2,3-dihydroxy-3-methylpentanoate + NADP(+) = (S)-2-ethyl-2-hydroxy-3-oxobutanoate + NADPH + H(+) [RHEA:13493]
Step 3 of 4: dihydroxy-acid dehydratase (EC 4.2.1.9). Genes: ilvD (DKT75_15900, A0A317C7Z2)
  (2R)-2,3-dihydroxy-3-methylbutanoate = 3-methyl-2-oxobutanoate + H2O [RHEA:24809]
  (2R,3R)-2,3-dihydroxy-3-methylpentanoate = (S)-3-methyl-2-oxopentanoate + H2O [RHEA:27694]
Step 4 of 4: branched-chain-amino-acid transaminase (EC 2.6.1.42). Genes: DKT75_00130 (A0A317CMF6)
  L-leucine + 2-oxoglutarate = 4-methyl-2-oxopentanoate + L-glutamate [RHEA:18321]
  L-isoleucine + 2-oxoglutarate = (S)-3-methyl-2-oxopentanoate + L-glutamate [RHEA:24801]
  L-valine + 2-oxoglutarate = 3-methyl-2-oxobutanoate + L-glutamate [RHEA:24813]

Pathway: L-valine biosynthesis (amino-acid biosynthesis) in Leucothrix arctica.
